UMP biosynthesis via salvage pathway in Martinezella multihospitum

Class: Pyrimidine metabolism. Proteins placed by automatic annotation (unreviewed entries).

Sub-pathway: UMP from uracil
Step 1 of 1: uracil phosphoribosyltransferase (EC 2.4.2.9). Genes: upp (GA0061103_5275, A0A1C3WEJ4)
  UMP + diphosphate = 5-phospho-alpha-D-ribose 1-diphosphate + uracil [RHEA:13017]
